# Borreliella burgdorferi PAbe

Carbohydrate-active enzymes of this genome, by CAZy family (locus or protein name [GenBank protein]).
Taxonomy ID: 139
Lineage: cellular organisms; Bacteria; Pseudomonadati; Spirochaetota; Spirochaetia; Spirochaetales; Borreliaceae; Borreliella
Glycoside Hydrolases (GH) in 7 proteins; GlycosylTransferases (GT) in 6 proteins; Carbohydrate Esterases (CE) in 1 proteins; Carbohydrate-Binding Modules (CBM) in 3 proteins

GH3
  B1U22_00010 [ARS31031.1]
  B1U22_03150 [ARS31599.1]
GH23
  B1U22_01295 [ARS31819.1]
GH63
  B1U22_01890 [ARS31376.1]
GH77
  B1U22_00810 [ARS31179.1]
GH170
  B1U22_04360 [ARS31850.1]
GHnc
  B1U22_02665 [ARS31512.1]
GT2
  B1U22_02885 [ARS31553.1]
GT4
  B1U22_02285 [ARS31444.1]
GT28
  B1U22_03905 [ARS31732.1]
GT51
  B1U22_03730 [ARS31703.1]
GT119
  B1U22_03665 [ARS31691.1]
  B1U22_01510 [ARS31305.1]
CE9
  B1U22_00735 [ARS31165.1]
CBM50
  B1U22_03880 [ARS31727.1]
CBM50+CBM50
  B1U22_01310 [ARS31266.1]
CBM50+CBM50+CBM50+CBM50+CBM50
  B1U22_03180 [ARS31832.1]